chitin biosynthesis in Pylaiella littoralis
Subsystem of 16bestgem Pylaiella littoralis, a genome-scale metabolic model of Pylaiella littoralis. It holds 3 reactions and 18 genes.

- α-D-glucose 6-phosphate <-> β-D-fructofuranose 6-phosphate in the cytosol. beta-D-Glucose 6-phosphate ketol-isomerase, encoded by (P_littoralis_Contig174_29_6) or (P_littoralis_Contig515_18_7) or (P_littoralis_Contig512_3_1) or (P_littoralis_Contig512_3_1 and P_littoralis_Contig515_18_7) or (P_littoralis_Contig605_1_3 and P_littoralis_Contig31_4_1).
- α-D-glucopyranose 1-phosphate <-> D-glucopyranose 6-phosphate in the cytosol. alpha-D-Glucose 1-phosphate 1,6-phosphomutase, encoded by (P_littoralis_Contig994_13_1 and P_littoralis_Contig15_25_1) or (P_littoralis_Contig605_1_3) or (P_littoralis_Contig161_61_1) or (P_littoralis_Contig449_27_1) or (P_littoralis_Contig10_144_2) or (P_littoralis_Contig605_1_3 and P_littoralis_Contig31_4_1) or (P_littoralis_Contig186_115_1) or (P_littoralis_Contig31_4_1) or (P_littoralis_Contig154_103_1).
- UDP-N-acetyl-α-D-glucosamine + chitin -> UDP + chitin in the cytosol. UDP-N-acetyl-D-glucosamine:chitin, encoded by (P_littoralis_Contig86_83_14) or (P_littoralis_Contig525_28_1) or (P_littoralis_Contig18_91_2) or (P_littoralis_Contig15_59_1) or (P_littoralis_Contig13_106_1) or (P_littoralis_Contig55_28_1).

Genes: P_littoralis_Contig86_83_14, P_littoralis_Contig525_28_1, P_littoralis_Contig18_91_2, P_littoralis_Contig15_59_1, P_littoralis_Contig13_106_1, P_littoralis_Contig55_28_1, P_littoralis_Contig174_29_6, P_littoralis_Contig515_18_7, P_littoralis_Contig512_3_1, P_littoralis_Contig605_1_3, P_littoralis_Contig31_4_1, P_littoralis_Contig994_13_1, P_littoralis_Contig15_25_1, P_littoralis_Contig161_61_1, P_littoralis_Contig449_27_1, P_littoralis_Contig10_144_2, P_littoralis_Contig186_115_1, P_littoralis_Contig154_103_1